EMBL GEMs Sphingomonas astaxanthinifaciens DSM 22298: TCA cycle
Organism: Sphingomonas astaxanthinifaciens DSM 22298
3 reactions and 2 genes.
The model file names no subsystems; reactions are grouped by the subsystem or pathway that their identifiers have in BiGG, VMH, KEGG or MetaCyc, so a group may be only a fragment of its pathway.

1. 2-oxoglutarate synthase (rev), EC 1.2.7.3
   2-Oxoglutarate + Coenzyme A + H+ + Oxidized ferredoxin → CO2 + Succinyl-CoA + Reduced ferredoxin  (cytosol)

2. Pyruvate dehydrogenase (dihydrolipoamide dehydrogenase) reversible, EC 1.8.1.4
   Nicotinamide adenine dinucleotide + Dihydrolipoamide → H+ + Nicotinamide adenine dinucleotide - reduced + Lipoamide  (cytosol)
   Genes: WP_029941213.1

3. Oxoglutarate dehydrogenase (lipoamide), EC 1.2.4.2
   2-Oxoglutarate + H+ + Lipoamide ⇌ CO2 + S Succinyldihydrolipoamide  (cytosol)
   Genes: WP_051676745.1

Genes: WP_051676745.1, WP_029941213.1